Organism: Eutrema salsugineum
Source: PlantRegMap
Method: promoter scan with the factor's binding motif, no further support

Genes with the motif in their promoter (280):
Thhalv10000066m.g, Thhalv10000096m.g, Thhalv10000100m.g, Thhalv10000112m.g, Thhalv10000156m.g, Thhalv10000273m.g, Thhalv10000324m.g, Thhalv10000473m.g, Thhalv10000601m.g, Thhalv10000713m.g, Thhalv10000716m.g, Thhalv10000726m.g, Thhalv10000769m.g, Thhalv10000773m.g, Thhalv10000784m.g, Thhalv10000840m.g, Thhalv10000868m.g, Thhalv10000994m.g, Thhalv10001137m.g, Thhalv10001163m.g, Thhalv10001259m.g, Thhalv10001405m.g, Thhalv10001531m.g, Thhalv10001618m.g, Thhalv10001659m.g,
Thhalv10001912m.g, Thhalv10002142m.g, Thhalv10002299m.g, Thhalv10002422m.g, Thhalv10002452m.g, Thhalv10002613m.g, Thhalv10002632m.g, Thhalv10002706m.g, Thhalv10002906m.g, Thhalv10003061m.g, Thhalv10003194m.g, Thhalv10003235m.g, Thhalv10003319m.g, Thhalv10003401m.g, Thhalv10003430m.g, Thhalv10003796m.g, Thhalv10003835m.g, Thhalv10004012m.g, Thhalv10004025m.g, Thhalv10004291m.g, Thhalv10004371m.g, Thhalv10004528m.g, Thhalv10004692m.g, Thhalv10005225m.g, Thhalv10005226m.g,
Thhalv10005292m.g, Thhalv10005325m.g, Thhalv10005455m.g, Thhalv10005470m.g, Thhalv10005553m.g, Thhalv10005584m.g, Thhalv10005738m.g, Thhalv10005803m.g, Thhalv10005968m.g, Thhalv10006182m.g, Thhalv10006346m.g, Thhalv10006437m.g, Thhalv10006503m.g, Thhalv10006559m.g, Thhalv10006696m.g, Thhalv10006868m.g, Thhalv10007033m.g, Thhalv10007041m.g, Thhalv10007087m.g, Thhalv10007162m.g, Thhalv10007313m.g, Thhalv10007326m.g, Thhalv10007352m.g, Thhalv10007384m.g, Thhalv10007532m.g,
Thhalv10007589m.g, Thhalv10007658m.g, Thhalv10007737m.g, Thhalv10007785m.g, Thhalv10007943m.g, Thhalv10008197m.g, Thhalv10008268m.g, Thhalv10008276m.g, Thhalv10008335m.g, Thhalv10008409m.g, Thhalv10008486m.g, Thhalv10008530m.g, Thhalv10008750m.g, Thhalv10008830m.g, Thhalv10008884m.g, Thhalv10009070m.g, Thhalv10009159m.g, Thhalv10009310m.g, Thhalv10009416m.g, Thhalv10009653m.g, Thhalv10009673m.g, Thhalv10009731m.g, Thhalv10009805m.g, Thhalv10009831m.g, Thhalv10009880m.g,
Thhalv10009911m.g, Thhalv10009914m.g, Thhalv10009982m.g, Thhalv10010008m.g, Thhalv10010044m.g, Thhalv10010225m.g, Thhalv10010250m.g, Thhalv10010271m.g, Thhalv10010403m.g, Thhalv10010418m.g, Thhalv10010541m.g, Thhalv10010645m.g, Thhalv10010769m.g, Thhalv10010796m.g, Thhalv10011065m.g, Thhalv10011138m.g, Thhalv10011262m.g, Thhalv10011374m.g, Thhalv10011432m.g, Thhalv10011652m.g, Thhalv10011756m.g, Thhalv10011777m.g, Thhalv10012003m.g, Thhalv10012109m.g, Thhalv10012112m.g,
Thhalv10012128m.g, Thhalv10012277m.g, Thhalv10012286m.g, Thhalv10012365m.g, Thhalv10012788m.g, Thhalv10012880m.g, Thhalv10012903m.g, Thhalv10012947m.g, Thhalv10012975m.g, Thhalv10013084m.g, Thhalv10013126m.g, Thhalv10013249m.g, Thhalv10013528m.g, Thhalv10013809m.g, Thhalv10013842m.g, Thhalv10014065m.g, Thhalv10014225m.g, Thhalv10014413m.g, Thhalv10014577m.g, Thhalv10014595m.g, Thhalv10014675m.g, Thhalv10014786m.g, Thhalv10014795m.g, Thhalv10014994m.g, Thhalv10015053m.g,
Thhalv10015075m.g, Thhalv10015115m.g, Thhalv10015162m.g, Thhalv10015258m.g, Thhalv10015347m.g, Thhalv10015432m.g, Thhalv10015473m.g, Thhalv10015495m.g, Thhalv10015671m.g, Thhalv10015840m.g, Thhalv10015876m.g, Thhalv10016050m.g, Thhalv10016115m.g, Thhalv10016252m.g, Thhalv10016377m.g, Thhalv10016513m.g, Thhalv10016622m.g, Thhalv10016634m.g, Thhalv10016883m.g, Thhalv10016914m.g, Thhalv10017502m.g, Thhalv10017618m.g, Thhalv10017809m.g, Thhalv10018105m.g, Thhalv10018259m.g,
Thhalv10018367m.g, Thhalv10018387m.g, Thhalv10018422m.g, Thhalv10018501m.g, Thhalv10018652m.g, Thhalv10018778m.g, Thhalv10018780m.g, Thhalv10018799m.g, Thhalv10019100m.g, Thhalv10019106m.g, Thhalv10019178m.g, Thhalv10019230m.g, Thhalv10019237m.g, Thhalv10019252m.g, Thhalv10019273m.g, Thhalv10019372m.g, Thhalv10019388m.g, Thhalv10019435m.g, Thhalv10019471m.g, Thhalv10019504m.g, Thhalv10019582m.g, Thhalv10019627m.g, Thhalv10019909m.g, Thhalv10020309m.g, Thhalv10020596m.g,
Thhalv10020706m.g, Thhalv10020726m.g, Thhalv10020750m.g, Thhalv10020751m.g, Thhalv10020996m.g, Thhalv10021071m.g, Thhalv10021227m.g, Thhalv10021309m.g, Thhalv10021426m.g, Thhalv10021448m.g, Thhalv10021495m.g, Thhalv10021611m.g, Thhalv10021647m.g, Thhalv10021863m.g, Thhalv10022008m.g, Thhalv10022543m.g, Thhalv10022795m.g, Thhalv10022841m.g, Thhalv10023135m.g, Thhalv10023255m.g, Thhalv10023284m.g, Thhalv10023612m.g, Thhalv10023749m.g, Thhalv10023820m.g, Thhalv10023859m.g,
Thhalv10023893m.g, Thhalv10023938m.g, Thhalv10023973m.g, Thhalv10024080m.g, Thhalv10024101m.g, Thhalv10024211m.g, Thhalv10024631m.g, Thhalv10024746m.g, Thhalv10024752m.g, Thhalv10024894m.g, Thhalv10024934m.g, Thhalv10025119m.g, Thhalv10025163m.g, Thhalv10025293m.g, Thhalv10025302m.g, Thhalv10025388m.g, Thhalv10025755m.g, Thhalv10026056m.g, Thhalv10026060m.g, Thhalv10026067m.g, Thhalv10026205m.g, Thhalv10026331m.g, Thhalv10026456m.g, Thhalv10026635m.g, Thhalv10026675m.g,
Thhalv10026723m.g, Thhalv10026845m.g, Thhalv10026849m.g, Thhalv10026997m.g, Thhalv10027077m.g, Thhalv10027095m.g, Thhalv10027773m.g, Thhalv10027847m.g, Thhalv10027870m.g, Thhalv10027882m.g, Thhalv10027956m.g, Thhalv10028121m.g, Thhalv10028145m.g, Thhalv10028324m.g, Thhalv10028390m.g, Thhalv10028419m.g, Thhalv10028485m.g, Thhalv10028491m.g, Thhalv10028507m.g, Thhalv10028521m.g, Thhalv10028696m.g, Thhalv10028734m.g, Thhalv10028823m.g, Thhalv10028871m.g, Thhalv10028960m.g,
Thhalv10029000m.g, Thhalv10029035m.g, Thhalv10029106m.g, Thhalv10029521m.g, Thhalv10029530m.g

Regulon: Thhalv10025785m.g targets
